(S)-3-hydroxy-3-methylglutaryl-CoA degradation in Gloeophyllum trabeum ATCC 11539

Class: Metabolic intermediate metabolism. Proteins placed by automatic annotation (unreviewed entries).

Sub-pathway: acetoacetate from (S)-3-hydroxy-3-methylglutaryl-CoA
Step 1 of 1: hydroxymethylglutaryl-CoA lyase (EC 4.1.3.4). Genes: GLOTRDRAFT_65568 (S7PX72)
  (3S)-3-hydroxy-3-methylglutaryl-CoA = acetoacetate + acetyl-CoA [RHEA:24404]
